Organism: Senna tora. Proteins placed by automatic annotation (unreviewed entries).

Sub-pathway: pyruvate from L-alanine
Step 1 of 1: alanine--glyoxylate transaminase (EC 2.6.1.44); glycine transaminase (EC 2.6.1.4). Genes: G2W53_020486 (A0A834TWI8), G2W53_036073 (A0A834W4G0)
  glyoxylate + L-alanine = glycine + pyruvate [RHEA:24248]
  glycine + 2-oxoglutarate = glyoxylate + L-glutamate [RHEA:14089]

Not placed at a step:
Other members. Genes: G2W53_027937 (A0A834T037)

Pathway: L-alanine degradation via transaminase pathway (amino-acid degradation) in Senna tora.
